Organism: Shimazuella alba. Proteins placed by automatic annotation (unreviewed entries).

Member: glucosamine-1-phosphate N-acetyltransferase (EC 2.3.1.157); UDP-N-acetylglucosamine diphosphorylase (EC 2.7.7.23). Genes: glmU (GSM42_12500, A0A6I4VS11)
  alpha-D-glucosamine 1-phosphate + acetyl-CoA = N-acetyl-alpha-D-glucosamine 1-phosphate + CoA + H(+) [RHEA:13725]
  N-acetyl-alpha-D-glucosamine 1-phosphate + UTP + H(+) = UDP-N-acetyl-alpha-D-glucosamine + diphosphate [RHEA:13509]

Pathway: LPS lipid A biosynthesis (bacterial outer membrane biogenesis) in Shimazuella alba.
